Organism: Galdieria sulphuraria
Source: MapMan bin assignment (Mercator4 X4, Ensembl Plants 39)

Genes assigned to this bin (1):
- Gasu_05010 (E2F transcription factor 7/8)

MapMan bin: Cell cycle > interphase > G1 phase > DEL transcription factor
Identifier: 13.2.1.4
Parent bin: Cell cycle > interphase > G1 phase
